A KEGG organism pathway
Organism: Pseudomonas cremoricolorata (Prokaryotes > Bacteria > other Gammaproteobacteria > Pseudomonas)
Projected from a reference pathway through KEGG orthologs, so not all of it need apply to this organism.

Reaction sequence 1
1. D-Glucose 1-phosphate => dTDP-glucose. dTTP + D-Glucose 1-phosphate <=> Diphosphate + dTDP-glucose (R02328, EC 2.7.7.24). Catalysed by glucose-1-phosphate thymidylyltransferase: LK03_11950.
2. dTDP-glucose => dTDP-4-oxo-6-deoxy-D-glucose. dTDP-glucose <=> dTDP-4-oxo-6-deoxy-D-glucose + H2O (R06513, EC 4.2.1.46). Catalysed by dTDP-glucose 4,6-dehydratase: LK03_11940.
3. dTDP-4-oxo-6-deoxy-D-glucose <=> dTDP-4-dehydro-beta-L-rhamnose (R06514, EC 5.1.3.13). Catalysed by dTDP-4-dehydrorhamnose 3,5-epimerase: LK03_11990.
4. dTDP-4-dehydro-beta-L-rhamnose => dTDP-L-rhamnose. dTDP-L-rhamnose + NADP+ <=> dTDP-4-dehydro-beta-L-rhamnose + NADPH + H+ (R02777, EC 1.1.1.133). Catalysed by dTDP-4-dehydrorhamnose reductase: LK03_07950, LK03_11945.

Reaction sequence 2
1. UDP-N-acetyl-alpha-D-glucosamine => UDP-2-acetamido-4-dehydro-2,6-dideoxyglucose. UDP-N-acetyl-alpha-D-glucosamine <=> UDP-2-acetamido-4-dehydro-2,6-dideoxyglucose + H2O (R10266, EC 4.2.1.135). Catalysed by UDP-N-acetylglucosamine 4,6-dehydratase: LK03_11935.
2. UDP-2-acetamido-4-dehydro-2,6-dideoxyglucose => UDP-2-acetamido-2,6-dideoxy-alpha-D-glucose. UDP-2-acetamido-4-dehydro-2,6-dideoxyglucose + NADPH + H+ <=> UDP-2-acetamido-2,6-dideoxy-alpha-D-glucose + NADP+ (R12556, EC 1.1.1.426). Catalysed by UDP-N-acetyl-alpha-D-quinovosamine dehydrogenase: LK03_11925. Alternatively: UDP-2-acetamido-4-dehydro-2,6-dideoxyglucose + NADH + H+ <=> UDP-2-acetamido-2,6-dideoxy-alpha-D-glucose + NAD+ (R12760, EC 1.1.1.426). Catalysed by UDP-N-acetyl-alpha-D-quinovosamine dehydrogenase: LK03_11925.

Further reactions
* UDP-glucose => UDP-glucuronate. UDP-glucose + H2O + 2 NAD+ <=> UDP-glucuronate + 2 NADH + 2 H+ (R00286, EC 1.1.1.22). Catalysed by UDPglucose 6-dehydrogenase: LK03_16805.
* CDP-4-dehydro-6-deoxy-D-glucose => CDP-4-dehydro-3,6-dideoxy-D-glucose. CDP-4-dehydro-3,6-dideoxy-D-glucose + NAD+ + H2O <=> CDP-4-dehydro-6-deoxy-D-glucose + NADH + H+ (R03391, EC 1.17.1.1). Catalysed by CDP-4-dehydro-6-deoxyglucose reductase, E3: LK03_05265.
* CDP-4-dehydro-6-deoxy-D-glucose => CDP-4-dehydro-3,6-dideoxy-D-glucose. CDP-4-dehydro-3,6-dideoxy-D-glucose + NADP+ + H2O <=> CDP-4-dehydro-6-deoxy-D-glucose + NADPH + H+ (R03392, EC 1.17.1.1). Catalysed by CDP-4-dehydro-6-deoxyglucose reductase, E3: LK03_05265.
* UDP-N-acetyl-alpha-D-glucosamine <=> UDP-N-acetyl-D-mannosamine (R00420, EC 5.1.3.14). Catalysed by UDP-N-acetylglucosamine 2-epimerase (non-hydrolysing): LK03_05860.
* D-Glucose 1-phosphate <=> UDP-glucose. UTP + D-Glucose 1-phosphate <=> Diphosphate + UDP-glucose (R00289, EC 2.7.7.9). Catalysed by UTP--glucose-1-phosphate uridylyltransferase: LK03_15650.
* N-Acetyl-alpha-D-glucosamine 1-phosphate => UDP-N-acetyl-alpha-D-glucosamine. UTP + N-Acetyl-alpha-D-glucosamine 1-phosphate <=> Diphosphate + UDP-N-acetyl-alpha-D-glucosamine (R00416, EC 2.7.7.23). Catalysed by bifunctional UDP-N-acetylglucosamine pyrophosphorylase / glucosamine-1-phosphate N-acetyltransferase: glmU (LK03_06140).

Other genes on the map
* LK03_07955: NAD-dependent dehydratase [K01784; EC 5.1.3.2]
* LK03_16800: UDP-glucuronate 5-epimerase [K08679; EC 5.1.3.6]

Compounds on the reference map, across all species
UDP-glucose; UDP-N-acetyl-alpha-D-glucosamine; UDP-alpha-D-galactose; D-Fructose 6-phosphate; GDP-mannose; D-Glucose 1-phosphate; CMP-N-acetylneuraminate; UDP-glucuronate; UDP-N-acetyl-D-galactosamine; N-Acetylneuraminate; D-Mannose 6-phosphate; GDP-L-fucose; CDP-glucose; UDP-D-galacturonate; D-Mannose 1-phosphate; N-Acetyl-D-mannosamine; dTDP-4-dehydro-beta-L-rhamnose; dTDP-glucose; UDP-N-acetyl-D-mannosamine; CDP-4-dehydro-6-deoxy-D-glucose; GDP-4-dehydro-6-deoxy-D-mannose; CDP-abequose; UDP-L-iduronate; GDP-6-deoxy-D-talose; GDP-6-deoxy-D-mannose; dTDP-6-deoxy-beta-L-talose; dTDP-L-rhamnose; CDP-3,6-dideoxy-D-glucose; CDP-3,6-dideoxy-D-mannose; UDP-alpha-D-galactofuranose; dTDP-4-amino-4,6-dideoxy-D-glucose; CDP-4-dehydro-3,6-dideoxy-D-glucose; dTDP-4-amino-4,6-dideoxy-D-galactose; N-Acetyl-alpha-D-glucosamine 1-phosphate; UDP-N-acetyl-2-amino-2-deoxy-D-glucuronate; UDP-2-acetamido-4-dehydro-2,6-dideoxyglucose; UDP-2-acetamido-4-amino-2,4,6-trideoxy-alpha-D-glucose; dTDP-4-acetamido-4,6-dideoxy-D-glucose; UDP-N-acetyl-D-mannosaminouronate; dTDP-D-fucose; dTDP-4-oxo-6-deoxy-D-glucose; dTDP-3-oxo-6-deoxy-D-glucose; dTDP-3-amino-3,6-dideoxy-D-glucose; UDP-N-acetyl-D-galactosaminuronic acid; CDP-4-dehydro-3,6-dideoxy-D-glucose epimer; CDP-ascarylose; UDP-2,3-diacetamido-2,3-dideoxy-alpha-D-glucuronate; UDP-2,3-diacetamido-2,3-dideoxy-alpha-D-mannuronate; UDP-2-acetamido-2,6-dideoxy-beta-L-arabino-hexos-4-ulose; dTDP-3-amino-3,6-dideoxy-alpha-D-galactopyranose; dTDP-3-dehydro-6-deoxy-alpha-D-galactopyranose; UDP-4-amino-4,6-dideoxy-N-acetyl-beta-L-altrosamine; UDP-2,4-bis(acetamido)-2,4,6-trideoxy-beta-L-altropyranose; 2,4-Bis(acetamido)-2,4,6-trideoxy-beta-L-altropyranose; Pseudaminic acid; CMP-pseudaminic acid; dTDP-3-acetamido-3,6-dideoxy-alpha-D-galactopyranose; UDP-2-acetamido-3-amino-2,3-dideoxy-alpha-D-glucuronate; UDP-2-acetamido-2-deoxy-alpha-D-ribo-hex-3-uluronate; dTDP-4-acetamido-4,6-dideoxy-alpha-D-galactose; GDP-4-dehydro-3,6-dideoxy-alpha-D-mannose; GDP-beta-L-colitose; GDP-4-amino-4,6-dideoxy-alpha-D-mannose; GDP-4-acetamido-4,6-dideoxy-alpha-D-mannose; dTDP-alpha-D-fucofuranose; UDP-2-acetamido-2,6-dideoxy-beta-L-talose; UDP-2-acetamido-2,6-dideoxy-beta-L-lyxo-4-hexulose; UDP-N-acetyl-beta-L-fucosamine; UDP-2-acetamido-2-deoxy-alpha-D-galacturonamide; UDP-2,3-dideoxy-2-acetamido-3-acetamidino-alpha-D-mannuronic acid; UDP-2-acetamido-4-(D-alanylamino)-2,4,6-trideoxy-alpha-D-glucopyranose; UDP-2-acetamido-4-(D-alanylamino)-2,4,6-trideoxy-alpha-D-mannopyranose; 2-Acetamido-4-(D-alanylamino)-2,4,6-trideoxy-D-mannopyranose; 5-N-Acetyl-7-N-(D-alanyl)-legionaminic acid; CMP-5-N-acetyl-7-N-(D-alanyl)-legionaminic acid; UDP-2,4-diacetamido-2,4,6-trideoxy-beta-L-idose; UDP-2,4-diacetamido-2,4,6-trideoxy-beta-L-gulose; 2,4-Diacetamido-2,4,6-trideoxy-beta-L-gulose; 5,7-Diacetamido-3,5,7,9-tetradeoxy-L-glycero-D-galacto-non-2-ulosonic acid; CMP-5,7-diacetamido-3,5,7,9-tetradeoxy-L-glycero-D-galacto-non-2-ulosonic acid; dTDP-3-acetamido-3,6-dideoxy-alpha-D-glucose; UDP-2-acetamido-2,6-dideoxy-beta-L-mannose; UDP-2-acetamido-2,6-dideoxy-beta-L-glucose; UDP-2-acetamido-2,6-dideoxy-alpha-D-galactose; UDP-2-acetamido-2,6-dideoxy-alpha-D-glucose; UDP-2,6-dideoxy-2-acetamidino-beta-L-galactose; UDP-4-amino-4,6-dideoxy-N-acetyl-beta-L-idosamine; GDP-N-formyl-alpha-D-perosamine; UDP-2-acetamido-4-amino-2,4,6-trideoxy-D-galactose; UDP-2-acetamido-2-deoxy-L-altruronic acid

The pathway described above: O-Antigen nucleotide sugar biosynthesis - Pseudomonas cremoricolorata
KEGG pathway psw00541
Class: Metabolism > Glycan biosynthesis and metabolism

The O-antigen is a repetitive glycan polymer with a repeat unit of two to six sugar residues, and comprises the outermost and immunogenic domain of the lipopolysaccharide (map00540). Most of the sugar residues are derived from nucleotide sugars and the genes for their biosynthesis seem to be well conserved among Gram-negative bacterial species. They include UDP-sugars synthesized from Glc-1P via UDP-Glc or from GlcNAc-1P via UDP-GlcNAc, GDP-sugars synthesized from Fru-6P via GDP-Man, and dTDP-sugars and CDP-sugars synthesized from Glc-1P via dTDP-Glc and CDP-Glc, respectively. CMP-sugars are also synthesized from UDP-GlcNAc. The O-antigen nucleotide sugar biosynthesis genes often form gene clusters with glycosyltransferase genes and other processing genes such as for translocation and polymerization.

Modules complete in this genome
* CMP-KDO biosynthesis, ribulose-5P => CMP-KDO (M00063)
* dTDP-L-Rha biosynthesis, Glc-1P => dTDP-L-Rha (M00793)
* UDP-QuiNAc biosynthesis, UDP-GlcNAc => UDP-QuiNAc (M01009)

Related pathways
* Amino sugar and nucleotide sugar metabolism
